Methylamine degradation in Galbibacter marinus

Class: One-carbon metabolism. Proteins placed by automatic annotation (unreviewed entries).

Other members. Genes: I215_09476 (K2QK40), I215_06442 (K2QLE0)
